# Cationic antimicrobial peptide (CAMP) resistance - Sulfonitrofixus jiaomeiensis
KEGG pathway sji01503
Organism: Sulfonitrofixus jiaomeiensis (Prokaryotes > Bacteria > Campylobacterota > Sulfonitrofixus)
Projected from a reference pathway through KEGG orthologs, so not all of it need apply to this organism.
Only part of this genome's gene assignments is listed here.
Class: Human Diseases > Drug resistance: antimicrobial

Cationic antimicrobial peptides (CAMPs) play an important role in host defense against microbial infection and are key components of the innate immune response. These are found among all classes of life ranging from prokaryotes to humans. In addition to the natural peptides, thousands of synthetic variants have been produced. CAMPs weaken the integrity of the bacterial inner and outer membranes and subsequently kill bacterial cells. On the other hand, bacteria have developed a number of mechanisms against CAMPs. These resistance mechanisms include decreased affinity to CAMPs by substitution of anionic cell surface constituents with cationic molecules; biosynthesis and crosslinking of cell envelope components; external trapping mechanisms that bind or neutralize the CAMPs by direct secretion of proteins, or the release of CAMPs binding molecules from the host cell surface; membrane efflux pumps; and production of peptidases.

Interactions and regulation (reference wiring, genes placed by orthology)
- lpxA activates KDO2-lipid A.

Genes
- lpxA (WCY20_10025): UDP-N-acetylglucosamine acyltransferase [K00677; EC 2.3.1.129]
- WCY20_06275: TolC family protein [K12340]
